A KEGG organism pathway
Organism: Nocardia gipuzkoensis (Prokaryotes > Bacteria > Actinomycetota > Nocardia)
Projected from a reference pathway through KEGG orthologs, so not all of it need apply to this organism.
Only part of this genome's gene assignments is listed here.

[Reactions]
* 1,3,4,6-Tetrachloro-1,4-cyclohexadiene => 2,4,5-Trichloro-2,5-cyclohexadiene-1-ol. 1,3,4,6-Tetrachloro-1,4-cyclohexadiene + H2O <=> 2,4,5-Trichloro-2,5-cyclohexadiene-1-ol + Hydrochloric acid (R05369, EC 3.8.1.5). Catalysed by haloalkane dehalogenase: LTT66_05795, LTT66_31355.
* 2,4,5-Trichloro-2,5-cyclohexadiene-1-ol => 2,5-Dichloro-2,5-cyclohexadiene-1,4-diol. 2,4,5-Trichloro-2,5-cyclohexadiene-1-ol + H2O <=> 2,5-Dichloro-2,5-cyclohexadiene-1,4-diol + Hydrochloric acid (R05370, EC 3.8.1.5). Catalysed by haloalkane dehalogenase: LTT66_05795, LTT66_31355.
* 2,5-Dichloro-carboxymethylenebut-2-en-4-olide => 2,5-Dichloro-4-oxohex-2-enedioate. 2,5-Dichloro-carboxymethylenebut-2-en-4-olide + H2O <=> 2,5-Dichloro-4-oxohex-2-enedioate (R06835, EC 3.1.1.45). Catalysed by carboxymethylenebutenolidase: LTT66_13845.
* Chloroacetic acid => Glycolate. Chloroacetic acid + H2O <=> Glycolate + Hydrochloric acid (R05287, EC 3.8.1.3). Catalysed by haloacetate dehalogenase: LTT66_12725, LTT66_31215.
* cis-2-Chloro-4-carboxymethylenebut-2-en-1,4-olide => 2-Chloromaleylacetate. cis-2-Chloro-4-carboxymethylenebut-2-en-1,4-olide + H2O <=> 2-Chloromaleylacetate (R05511, EC 3.1.1.45). Catalysed by carboxymethylenebutenolidase: LTT66_13845.
* trans-4-Carboxymethylenebut-2-en-4-olide => 2-Maleylacetate. trans-4-Carboxymethylenebut-2-en-4-olide + H2O <=> 2-Maleylacetate (R06838, EC 3.1.1.45). Catalysed by carboxymethylenebutenolidase: LTT66_13845.
* cis-4-Carboxymethylenebut-2-en-4-olide => 2-Maleylacetate. cis-4-Carboxymethylenebut-2-en-4-olide + H2O <=> 2-Maleylacetate (R03893, EC 3.1.1.45). Catalysed by carboxymethylenebutenolidase: LTT66_13845.
* Protoanemonin => cis-Acetylacrylate. Protoanemonin + H2O <=> cis-Acetylacrylate (R05510, EC 3.1.1.45). Catalysed by carboxymethylenebutenolidase: LTT66_13845.
* beta-1,2,3,4,5,6-Hexachlorocyclohexane => beta-2,3,4,5,6-Pentachlorocyclohexanol. beta-1,2,3,4,5,6-Hexachlorocyclohexane + H2O <=> beta-2,3,4,5,6-Pentachlorocyclohexanol + Hydrochloric acid (R07669, EC 3.8.1.5). Catalysed by haloalkane dehalogenase: LTT66_05795, LTT66_31355.
* beta-2,3,4,5,6-Pentachlorocyclohexanol => beta-2,3,5,6-Tetrachloro-1,4-cyclohexanediol. beta-2,3,4,5,6-Pentachlorocyclohexanol + H2O <=> beta-2,3,5,6-Tetrachloro-1,4-cyclohexanediol + Hydrochloric acid (R07670, EC 3.8.1.5). Catalysed by haloalkane dehalogenase: LTT66_05795, LTT66_31355.
* 2,3,5-Trichlorodienelactone => 2,3,5-Trichloromaleylacetate. 2,3,5-Trichlorodienelactone + H2O <=> 2,3,5-Trichloromaleylacetate (R09136, EC 3.1.1.45). Catalysed by carboxymethylenebutenolidase: LTT66_13845.

Name of this pathway: Chlorocyclohexane and chlorobenzene degradation - Nocardia gipuzkoensis
KEGG pathway ngp00361
Class: Metabolism > Xenobiotics biodegradation and metabolism
